EMBL GEMs Janthinobacterium agaricidamnosum NBRC 102515 DSM 9628: Cell Envelope Biosynthesis
Organism: Janthinobacterium agaricidamnosum NBRC 102515 DSM 9628
117 reactions and 43 genes.
The model file names no subsystems; reactions are grouped by the subsystem or pathway that their identifiers have in BiGG, VMH, KEGG or MetaCyc, so a group may be only a fragment of its pathway.

1. 3-oxoacyl-[acyl-carrier-protein] reductase (n-C4:0) (3OAR40), EC 1.1.1.100
   Acetoacetyl-ACP + H+ + Nicotinamide adenine dinucleotide phosphate - reduced <=> (3R)-3-Hydroxyacyl-[acyl-carrier protein] + Nicotinamide adenine dinucleotide phosphate  (cytosol)
   Genes: WP_038490599.1 or WP_038493062.1 or WP_038497509.1

2. 3-hydroxyacyl-[acyl-carrier-protein] dehydratase (n-C4:0) (3HAD40), EC 4.2.1.58
   (3R)-3-Hydroxyacyl-[acyl-carrier protein] => But-2-enoyl-[acyl-carrier protein] + H2O  (cytosol)
   Genes: WP_038492913.1

3. Enoyl-[acyl-carrier-protein] reductase (NADH) (n-C4:0) (EAR40x), EC 2.3.1.-
   But-2-enoyl-[acyl-carrier protein] + H+ + Nicotinamide adenine dinucleotide - reduced => Butyryl-ACP (n-C4:0ACP) + Nicotinamide adenine dinucleotide  (cytosol)
   Genes: WP_038488737.1 or WP_038497637.1

4. 3-oxoacyl-[acyl-carrier-protein] synthase (n-C6:0) (3OAS60), EC 2.3.1.86
   Butyryl-ACP (n-C4:0ACP) + H+ + Malonyl-[acyl-carrier protein] => 3-Oxohexanoyl-[acyl-carrier protein] + Acyl carrier protein + CO2  (cytosol)
   Genes: WP_038490604.1 or WP_038491216.1 or WP_038497483.1 or WP_051780305.1

5. 3-oxoacyl-[acyl-carrier-protein] reductase (n-C6:0) (3OAR60), EC 2.3.1.86
   3-Oxohexanoyl-[acyl-carrier protein] + H+ + Nicotinamide adenine dinucleotide phosphate - reduced <=> (R)-3-Hydroxyhexanoyl-[acyl-carrier protein] + Nicotinamide adenine dinucleotide phosphate  (cytosol)
   Genes: WP_038490599.1 or WP_038493062.1 or WP_038497509.1

6. 3-hydroxyacyl-[acyl-carrier-protein] dehydratase (n-C6:0) (3HAD60), EC 4.2.1.59
   (R)-3-Hydroxyhexanoyl-[acyl-carrier protein] => H2O + Trans-Hex-2-enoyl-[acyl-carrier protein]  (cytosol)
   Genes: WP_038492913.1

7. Enoyl-[acyl-carrier-protein] reductase (NADH) (n-C6:0) (EAR60x), EC 2.3.1.-
   H+ + Nicotinamide adenine dinucleotide - reduced + Trans-Hex-2-enoyl-[acyl-carrier protein] => Hexanoyl-ACP (n-C6:0ACP) + Nicotinamide adenine dinucleotide  (cytosol)
   Genes: WP_038488737.1 or WP_038497637.1

8. 3-oxoacyl-[acyl-carrier-protein] synthase (n-C8:0) (3OAS80), EC 2.3.1.86
   H+ + Hexanoyl-ACP (n-C6:0ACP) + Malonyl-[acyl-carrier protein] => 3-Oxooctanoyl-[acyl-carrier protein] + Acyl carrier protein + CO2  (cytosol)
   Genes: WP_038490604.1 or WP_038491216.1 or WP_038497483.1 or WP_051780305.1

9. 3-oxoacyl-[acyl-carrier-protein] reductase (n-C8:0) (3OAR80), EC 2.3.1.86
   3-Oxooctanoyl-[acyl-carrier protein] + H+ + Nicotinamide adenine dinucleotide phosphate - reduced <=> (R)-3-Hydroxyoctanoyl-[acyl-carrier protein] + Nicotinamide adenine dinucleotide phosphate  (cytosol)
   Genes: WP_038490599.1 or WP_038493062.1 or WP_038497509.1

10. 3-hydroxyacyl-[acyl-carrier-protein] dehydratase (n-C8:0) (3HAD80), EC 4.2.1.59
   (R)-3-Hydroxyoctanoyl-[acyl-carrier protein] => H2O + Trans-Oct-2-enoyl-[acyl-carrier protein]  (cytosol)
   Genes: WP_038492913.1

11. Enoyl-[acyl-carrier-protein] reductase (NADH) (n-C8:0) (EAR80x), EC 2.3.1.-
   H+ + Nicotinamide adenine dinucleotide - reduced + Trans-Oct-2-enoyl-[acyl-carrier protein] => Nicotinamide adenine dinucleotide + Octanoyl-ACP (n-C8:0ACP)  (cytosol)
   Genes: WP_038488737.1 or WP_038497637.1

12. 3-oxoacyl-[acyl-carrier-protein] synthase (n-C10:0) (3OAS100), EC 2.3.1.86
   H+ + Malonyl-[acyl-carrier protein] + Octanoyl-ACP (n-C8:0ACP) => 3-Oxodecanoyl-[acyl-carrier protein] + Acyl carrier protein + CO2  (cytosol)
   Genes: WP_038490604.1 or WP_038491216.1 or WP_038497483.1 or WP_051780305.1

13. 3-oxoacyl-[acyl-carrier-protein] reductase (n-C10:0) (3OAR100), EC 2.3.1.86
   3-Oxodecanoyl-[acyl-carrier protein] + H+ + Nicotinamide adenine dinucleotide phosphate - reduced <=> (R)-3-Hydroxydecanoyl-[acyl-carrier protein] + Nicotinamide adenine dinucleotide phosphate  (cytosol)
   Genes: WP_038490599.1 or WP_038493062.1 or WP_038497509.1

14. 3-hydroxyacyl-[acyl-carrier-protein] dehydratase (n-C10:0) (3HAD100), EC 4.2.1.59
   (R)-3-Hydroxydecanoyl-[acyl-carrier protein] => H2O + Trans-Dec-2-enoyl-[acyl-carrier protein]  (cytosol)
   Genes: WP_038492913.1

15. Enoyl-[acyl-carrier-protein] reductase (NADH) (n-C10:0) (EAR100x), EC 2.3.1.-
   H+ + Nicotinamide adenine dinucleotide - reduced + Trans-Dec-2-enoyl-[acyl-carrier protein] => Decanoyl-ACP (n-C10:0ACP) + Nicotinamide adenine dinucleotide  (cytosol)
   Genes: WP_038488737.1 or WP_038497637.1

16. 3-oxoacyl-[acyl-carrier-protein] synthase (n-C12:0) (3OAS120), EC 2.3.1.86
   Decanoyl-ACP (n-C10:0ACP) + H+ + Malonyl-[acyl-carrier protein] => 3-Oxododecanoyl-[acyl-carrier protein] + Acyl carrier protein + CO2  (cytosol)
   Genes: WP_038490604.1 or WP_038491216.1 or WP_038497483.1 or WP_051780305.1

17. 3-oxoacyl-[acyl-carrier-protein] reductase (n-C12:0) (3OAR120), EC 2.3.1.86
   3-Oxododecanoyl-[acyl-carrier protein] + H+ + Nicotinamide adenine dinucleotide phosphate - reduced <=> (R)-3-Hydroxydodecanoyl-[acyl-carrier protein] + Nicotinamide adenine dinucleotide phosphate  (cytosol)
   Genes: WP_038490599.1 or WP_038493062.1 or WP_038497509.1

18. 3-hydroxyacyl-[acyl-carrier-protein] dehydratase (n-C12:0) (3HAD120), EC 4.2.1.59
   (R)-3-Hydroxydodecanoyl-[acyl-carrier protein] => H2O + Trans-Dodec-2-enoyl-[acyl-carrier protein]  (cytosol)
   Genes: WP_038492913.1

19. Enoyl-[acyl-carrier-protein] reductase (NADH) (n-C12:0) (EAR120x), EC 2.3.1.-
   H+ + Nicotinamide adenine dinucleotide - reduced + Trans-Dodec-2-enoyl-[acyl-carrier protein] => Dodecanoyl-ACP (n-C12:0ACP) + Nicotinamide adenine dinucleotide  (cytosol)
   Genes: WP_038488737.1 or WP_038497637.1

20. 3-oxoacyl-[acyl-carrier-protein] synthase (n-C14:0) (3OAS140), EC 2.3.1.86
   Dodecanoyl-ACP (n-C12:0ACP) + H+ + Malonyl-[acyl-carrier protein] => 3-Oxotetradecanoyl-[acyl-carrier protein] + Acyl carrier protein + CO2  (cytosol)
   Genes: WP_038490604.1 or WP_038491216.1 or WP_038497483.1 or WP_051780305.1

21. 3-oxoacyl-[acyl-carrier-protein] reductase (n-C14:0) (3OAR140), EC 2.3.1.86
   3-Oxotetradecanoyl-[acyl-carrier protein] + H+ + Nicotinamide adenine dinucleotide phosphate - reduced <=> (R)-3-Hydroxytetradecanoyl-[acyl-carrier protein] + Nicotinamide adenine dinucleotide phosphate  (cytosol)
   Genes: WP_038490599.1 or WP_038493062.1 or WP_038497509.1

22. 3-hydroxyacyl-[acyl-carrier-protein] dehydratase (n-C14:0) (3HAD140), EC 4.2.1.59
   (R)-3-Hydroxytetradecanoyl-[acyl-carrier protein] => H2O + Trans-Tetradec-2-enoyl-[acyl-carrier protein]  (cytosol)
   Genes: WP_038492913.1

23. Enoyl-[acyl-carrier-protein] reductase (NADH) (n-C14:0) (EAR140x), EC 2.3.1.-
   H+ + Nicotinamide adenine dinucleotide - reduced + Trans-Tetradec-2-enoyl-[acyl-carrier protein] => Myristoyl-ACP (n-C14:0ACP) + Nicotinamide adenine dinucleotide  (cytosol)
   Genes: WP_038488737.1 or WP_038497637.1

24. 3-oxoacyl-[acyl-carrier-protein] synthase (n-C16:0) (3OAS160), EC 2.3.1.86
   H+ + Malonyl-[acyl-carrier protein] + Myristoyl-ACP (n-C14:0ACP) => 3-Oxohexadecanoyl-[acyl-carrier protein] + Acyl carrier protein + CO2  (cytosol)
   Genes: WP_038490604.1 or WP_038491216.1 or WP_038497483.1 or WP_051780305.1

25. 3-oxoacyl-[acyl-carrier-protein] reductase (n-C16:0) (3OAR160), EC 2.3.1.86
   3-Oxohexadecanoyl-[acyl-carrier protein] + H+ + Nicotinamide adenine dinucleotide phosphate - reduced <=> R-3-hydroxypalmitoyl-[acyl-carrier protein] + Nicotinamide adenine dinucleotide phosphate  (cytosol)
   Genes: WP_038490599.1 or WP_038493062.1 or WP_038497509.1

26. 3-hydroxyacyl-[acyl-carrier-protein] dehydratase (n-C16:0) (3HAD160), EC 4.2.1.59
   R-3-hydroxypalmitoyl-[acyl-carrier protein] => H2O + Trans-Hexadec-2-enoyl-[acyl-carrier protein]  (cytosol)
   Genes: WP_038492913.1

27. Enoyl-[acyl-carrier-protein] reductase (NADH) (n-C16:0) (EAR160x), EC 1.3.1.9
   H+ + Nicotinamide adenine dinucleotide - reduced + Trans-Hexadec-2-enoyl-[acyl-carrier protein] => Nicotinamide adenine dinucleotide + Palmitoyl-ACP (n-C16:0ACP)  (cytosol)
   Genes: WP_038488737.1 or WP_038497637.1

28. 3-oxoacyl-[acyl-carrier-protein] synthase (n-C18:0) (3OAS180), EC 2.3.1.41
   H+ + Malonyl-[acyl-carrier protein] + Palmitoyl-ACP (n-C16:0ACP) => 3-Oxooctadecanoyl-[acyl-carrier protein] + Acyl carrier protein + CO2  (cytosol)
   Genes: WP_038490604.1 or WP_038491216.1 or WP_038497483.1 or WP_051780305.1

29. 3-oxoacyl-[acyl-carrier-protein] reductase (n-C18:0) (3OAR180), EC 1.1.1.100
   3-Oxooctadecanoyl-[acyl-carrier protein] + H+ + Nicotinamide adenine dinucleotide phosphate - reduced <=> (R)-3-Hydroxyoctadecanoyl-[acyl-carrier protein] + Nicotinamide adenine dinucleotide phosphate  (cytosol)
   Genes: WP_038490599.1 or WP_038493062.1 or WP_038497509.1

30. 3-hydroxyacyl-[acyl-carrier-protein] dehydratase (n-C18:0) (3HAD180), EC 4.2.1.61
   (R)-3-Hydroxyoctadecanoyl-[acyl-carrier protein] => H2O + Trans-octadec-2-enoyl-[acyl-carrier protein]  (cytosol)
   Genes: WP_038492913.1

31. Enoyl-[acyl-carrier-protein] reductase (NADH) (n-C18:0) (EAR180x), EC 1.3.1.9
   H+ + Nicotinamide adenine dinucleotide - reduced + Trans-octadec-2-enoyl-[acyl-carrier protein] => Nicotinamide adenine dinucleotide + Octadecanoyl-ACP (n-C18:0ACP)  (cytosol)
   Genes: WP_038488737.1 or WP_038497637.1

32. Enoyl-[acyl-carrier-protein] reductase (NADPH) (n-C18:0) (EAR180y), EC 1.3.1.10
   H+ + Nicotinamide adenine dinucleotide phosphate - reduced + Trans-octadec-2-enoyl-[acyl-carrier protein] => Nicotinamide adenine dinucleotide phosphate + Octadecanoyl-ACP (n-C18:0ACP)  (cytosol)
   Genes: WP_038488737.1

33. Acyl-[acyl-carrier-protein] synthetase (n-C14:0) (AACPS1), EC 6.2.1.20
   Acyl carrier protein + ATP + Tetradecanoate (n-C14:0) => AMP + Myristoyl-ACP (n-C14:0ACP) + Diphosphate  (cytosol)
   Genes: WP_038494195.1

34. Acyl-[acyl-carrier-protein] synthetase  (n-C14:1) (AACPS2), EC 6.2.1.20
   Acyl carrier protein + ATP + Tetradecenoate (n-C14:1) => AMP + Diphosphate + Cis-tetradec-7-enoyl-[acyl-carrier protein] (n-C14:1)  (cytosol)
   Genes: WP_038494195.1

35. 3-oxoacyl-[acyl-carrier-protein] synthase (n-C16:1) (3OAS161), EC 2.3.1.41
   H+ + Malonyl-[acyl-carrier protein] + Cis-tetradec-7-enoyl-[acyl-carrier protein] (n-C14:1) => 3-oxo-cis-palm-9-eoyl-[acyl-carrier protein] + Acyl carrier protein + CO2  (cytosol)
   Genes: WP_038490604.1 or WP_038491216.1 or WP_038497483.1 or WP_051780305.1

36. 3-oxoacyl-[acyl-carrier-protein] reductase (n-C16:1) (3OAR161), EC 1.1.1.100
   3-oxo-cis-palm-9-eoyl-[acyl-carrier protein] + H+ + Nicotinamide adenine dinucleotide phosphate - reduced => (R)-3-hydroxy-cis-palm-9-eoyl-[acyl-carrier protein] + Nicotinamide adenine dinucleotide phosphate  (cytosol)
   Genes: WP_038490599.1 or WP_038493062.1 or WP_038497509.1

37. 3-hydroxyacyl-[acyl-carrier-protein] dehydratase (n-C16:1) (3HAD161), EC 4.2.1.61
   (R)-3-hydroxy-cis-palm-9-eoyl-[acyl-carrier protein] => H2O + Trans-3-cis-9-palmitoleoyl-[acyl-carrier protein]  (cytosol)
   Genes: WP_038492913.1

38. Enoyl-[acyl-carrier-protein] reductase (NADH) (n-C16:1) (EAR161x), EC 1.3.1.9
   H+ + Nicotinamide adenine dinucleotide - reduced + Trans-3-cis-9-palmitoleoyl-[acyl-carrier protein] => Cis-hexadec-9-enoyl-[acyl-carrier protein] (n-C16:1) + Nicotinamide adenine dinucleotide  (cytosol)
   Genes: WP_038488737.1 or WP_038497637.1

39. 3-oxoacyl-[acyl-carrier-protein] synthase (n-C18:1) (3OAS181), EC 2.3.1.179
   H+ + Cis-hexadec-9-enoyl-[acyl-carrier protein] (n-C16:1) + Malonyl-[acyl-carrier protein] => 3-oxo-cis-vacc-11-enoyl-[acyl-carrier protein] + Acyl carrier protein + CO2  (cytosol)
   Genes: WP_038490604.1 or WP_038491216.1 or WP_038497483.1 or WP_051780305.1

40. 3-oxoacyl-[acyl-carrier-protein] reductase (n-C18:1) (3OAR181), EC 1.1.1.100
   3-oxo-cis-vacc-11-enoyl-[acyl-carrier protein] + H+ + Nicotinamide adenine dinucleotide phosphate - reduced => (R)-3-hydroxy-cis-vacc-11-enoyl-[acyl-carrier protein] + Nicotinamide adenine dinucleotide phosphate  (cytosol)
   Genes: WP_038490599.1 or WP_038493062.1 or WP_038497509.1

41. 3-hydroxyacyl-[acyl-carrier-protein] dehydratase (n-C18:1) (3HAD181), EC 4.2.1.61
   (R)-3-hydroxy-cis-vacc-11-enoyl-[acyl-carrier protein] => H2O + Trans-3-cis-11-vacceoyl-[acyl-carrier protein]  (cytosol)
   Genes: WP_038492913.1

42. Enoyl-[acyl-carrier-protein] reductase (NADH) (n-C18:1) (EAR181x), EC 1.3.1.9
   H+ + Nicotinamide adenine dinucleotide - reduced + Trans-3-cis-11-vacceoyl-[acyl-carrier protein] => Nicotinamide adenine dinucleotide + Cis-octadec-11-enoyl-[acyl-carrier protein] (n-C18:1)  (cytosol)
   Genes: WP_038488737.1 or WP_038497637.1

43. Enoyl-[acyl-carrier-protein] reductase (NADPH) (n-C18:1) (EAR181y), EC 1.3.1.10
   H+ + Nicotinamide adenine dinucleotide phosphate - reduced + Trans-3-cis-11-vacceoyl-[acyl-carrier protein] => Nicotinamide adenine dinucleotide phosphate + Cis-octadec-11-enoyl-[acyl-carrier protein] (n-C18:1)  (cytosol)
   Genes: WP_038488737.1

44. Acyl-[acyl-carrier-protein] synthetase  (n-C16:0) (AACPS3), EC 6.2.1.20
   Acyl carrier protein + ATP + Hexadecanoate (n-C16:0) => AMP + Palmitoyl-ACP (n-C16:0ACP) + Diphosphate  (cytosol)
   Genes: WP_038494195.1

45. Acyl-[acyl-carrier-protein] synthetase  (n-C16:1) (AACPS4)
   Acyl carrier protein + ATP + Hexadecenoate (n-C16:1) => AMP + Cis-hexadec-9-enoyl-[acyl-carrier protein] (n-C16:1) + Diphosphate  (cytosol)
   Genes: WP_038494195.1

46. Acyl-[acyl-carrier-protein] synthetase  (n-C18:1) (AACPS5)
   Acyl carrier protein + ATP + Octadecenoate (n-C18:1) => AMP + Cis-octadec-11-enoyl-[acyl-carrier protein] (n-C18:1) + Diphosphate  (cytosol)
   Genes: WP_038494195.1

47. Acyl-[acyl-carrier-protein] synthetase  (n-C18:0) (AACPS6), EC 6.2.1.20
   Acyl carrier protein + ATP + Octadecanoate (n-C18:0) => AMP + Octadecanoyl-ACP (n-C18:0ACP) + Diphosphate  (cytosol)
   Genes: WP_038494195.1

48. Acyl-[acyl-carrier-protein] synthetase  (n-C12:0) (AACPS7), EC 6.2.1.
   Acyl carrier protein + ATP + Dodecanoate (n-C12:0) => AMP + Dodecanoyl-ACP (n-C12:0ACP) + Diphosphate  (cytosol)
   Genes: WP_038494195.1

49. Acyl-[acyl-carrier-protein] synthetase  (n-C10:0) (AACPS8), EC 6.2.1.20
   Acyl carrier protein + ATP + Decanoate (n-C10:0) => AMP + Decanoyl-ACP (n-C10:0ACP) + Diphosphate  (cytosol)
   Genes: WP_038494195.1

50. Acyl-[acyl-carrier-protein] synthetase  (n-C8:0) (AACPS9), EC 6.2.1.
   Acyl carrier protein + ATP + Octanoate (n-C8:0) => AMP + Octanoyl-ACP (n-C8:0ACP) + Diphosphate  (cytosol)
   Genes: WP_038494195.1

51. Enoyl-[acyl-carrier-protein] reductase (NADPH) (n-C16:1) (EAR161y), EC 1.3.1.10
   H+ + Nicotinamide adenine dinucleotide phosphate - reduced + Trans-3-cis-9-palmitoleoyl-[acyl-carrier protein] => Cis-hexadec-9-enoyl-[acyl-carrier protein] (n-C16:1) + Nicotinamide adenine dinucleotide phosphate  (cytosol)
   Genes: WP_038488737.1

52. Enoyl-[acyl-carrier-protein] reductase (NADPH) (n-C16:0) (EAR160y), EC 1.3.1.10
   H+ + Nicotinamide adenine dinucleotide phosphate - reduced + Trans-Hexadec-2-enoyl-[acyl-carrier protein] => Nicotinamide adenine dinucleotide phosphate + Palmitoyl-ACP (n-C16:0ACP)  (cytosol)
   Genes: WP_038488737.1

53. Enoyl-[acyl-carrier-protein] reductase (NADPH) (n-C14:0) (EAR140y), EC 2.3.1.86
   H+ + Nicotinamide adenine dinucleotide phosphate - reduced + Trans-Tetradec-2-enoyl-[acyl-carrier protein] => Myristoyl-ACP (n-C14:0ACP) + Nicotinamide adenine dinucleotide phosphate  (cytosol)
   Genes: WP_038488737.1

54. Enoyl-[acyl-carrier-protein] reductase (NADPH) (n-C12:0) (EAR120y), EC 2.3.1.86
   H+ + Nicotinamide adenine dinucleotide phosphate - reduced + Trans-Dodec-2-enoyl-[acyl-carrier protein] => Dodecanoyl-ACP (n-C12:0ACP) + Nicotinamide adenine dinucleotide phosphate  (cytosol)
   Genes: WP_038488737.1

55. Enoyl-[acyl-carrier-protein] reductase (NADPH) (n-C10:0) (EAR100y), EC 2.3.1.86
   H+ + Nicotinamide adenine dinucleotide phosphate - reduced + Trans-Dec-2-enoyl-[acyl-carrier protein] => Decanoyl-ACP (n-C10:0ACP) + Nicotinamide adenine dinucleotide phosphate  (cytosol)
   Genes: WP_038488737.1

56. Trans-2-decenoyl-ACP isomerase (T2DECAI)
   Trans-Dec-2-enoyl-[acyl-carrier protein] <=> Cis-dec-3-enoyl-[acyl-carrier protein] (n-C10:1)  (cytosol)
   Genes: WP_038492913.1

57. 3-oxoacyl-[acyl-carrier-protein] synthase (n-C12:1) (3OAS121), EC 2.3.1.41
   Cis-dec-3-enoyl-[acyl-carrier protein] (n-C10:1) + H+ + Malonyl-[acyl-carrier protein] => 3-oxo-cis-dodec-5-enoyl-[acyl-carrier protein] + Acyl carrier protein + CO2  (cytosol)
   Genes: WP_038490604.1 or WP_038491216.1 or WP_038497483.1 or WP_051780305.1

58. 3-oxoacyl-[acyl-carrier-protein] reductase (n-C12:1) (3OAR121), EC 1.1.1.100
   3-oxo-cis-dodec-5-enoyl-[acyl-carrier protein] + H+ + Nicotinamide adenine dinucleotide phosphate - reduced => (R)-3-hydroxy-cis-dodec-5-enoyl-[acyl-carrier protein] + Nicotinamide adenine dinucleotide phosphate  (cytosol)
   Genes: WP_038490599.1 or WP_038493062.1 or WP_038497509.1

59. 3-hydroxyacyl-[acyl-carrier-protein] dehydratase (n-C12:1) (3HAD121), EC 4.2.1.61
   (R)-3-hydroxy-cis-dodec-5-enoyl-[acyl-carrier protein] => H2O + Trans-3-cis-5-dodecenoyl-[acyl-carrier protein]  (cytosol)
   Genes: WP_038492913.1

60. Enoyl-[acyl-carrier-protein] reductase (NADH) (n-C12:1) (EAR121x), EC 1.3.1.9
   H+ + Nicotinamide adenine dinucleotide - reduced + Trans-3-cis-5-dodecenoyl-[acyl-carrier protein] => Cis-dodec-5-enoyl-[acyl-carrier protein] (n-C12:1) + Nicotinamide adenine dinucleotide  (cytosol)
   Genes: WP_038488737.1 or WP_038497637.1

61. 3-oxoacyl-[acyl-carrier-protein] synthase (n-C14:1) (3OAS141), EC 2.3.1.41
   Cis-dodec-5-enoyl-[acyl-carrier protein] (n-C12:1) + H+ + Malonyl-[acyl-carrier protein] => 3-oxo-cis-myristol-7-eoyl-[acyl-carrier protein] + Acyl carrier protein + CO2  (cytosol)
   Genes: WP_038490604.1 or WP_038491216.1 or WP_038497483.1 or WP_051780305.1

62. 3-oxoacyl-[acyl-carrier-protein] reductase (n-C14:1) (3OAR141), EC 1.1.1.100
   3-oxo-cis-myristol-7-eoyl-[acyl-carrier protein] + H+ + Nicotinamide adenine dinucleotide phosphate - reduced => (R)-3-hydroxy-cis-myristol-7-eoyl-[acyl-carrier protein] + Nicotinamide adenine dinucleotide phosphate  (cytosol)
   Genes: WP_038490599.1 or WP_038493062.1 or WP_038497509.1

63. 3-hydroxyacyl-[acyl-carrier-protein] dehydratase (n-C14:1) (3HAD141), EC 4.2.1.61
   (R)-3-hydroxy-cis-myristol-7-eoyl-[acyl-carrier protein] => H2O + Trans-3-cis-7-myristoleoyl-[acyl-carrier protein]  (cytosol)
   Genes: WP_038492913.1

64. Enoyl-[acyl-carrier-protein] reductase (NADH) (n-C14:1) (EAR141x), EC 1.3.1.9
   H+ + Nicotinamide adenine dinucleotide - reduced + Trans-3-cis-7-myristoleoyl-[acyl-carrier protein] => Nicotinamide adenine dinucleotide + Cis-tetradec-7-enoyl-[acyl-carrier protein] (n-C14:1)  (cytosol)
   Genes: WP_038488737.1 or WP_038497637.1

65. Enoyl-[acyl-carrier-protein] reductase (NADPH) (n-C14:1) (EAR141y), EC 1.3.1.10
   H+ + Nicotinamide adenine dinucleotide phosphate - reduced + Trans-3-cis-7-myristoleoyl-[acyl-carrier protein] => Nicotinamide adenine dinucleotide phosphate + Cis-tetradec-7-enoyl-[acyl-carrier protein] (n-C14:1)  (cytosol)
   Genes: WP_038488737.1

66. Enoyl-[acyl-carrier-protein] reductase (NADPH) (n-C12:1) (EAR121y), EC 1.3.1.10
   H+ + Nicotinamide adenine dinucleotide phosphate - reduced + Trans-3-cis-5-dodecenoyl-[acyl-carrier protein] => Cis-dodec-5-enoyl-[acyl-carrier protein] (n-C12:1) + Nicotinamide adenine dinucleotide phosphate  (cytosol)
   Genes: WP_038488737.1

67. Enoyl-[acyl-carrier-protein] reductase (NADPH) (n-C8:0) (EAR80y), EC 2.3.1.86
   H+ + Nicotinamide adenine dinucleotide phosphate - reduced + Trans-Oct-2-enoyl-[acyl-carrier protein] => Nicotinamide adenine dinucleotide phosphate + Octanoyl-ACP (n-C8:0ACP)  (cytosol)
   Genes: WP_038488737.1

68. Enoyl-[acyl-carrier-protein] reductase (NADPH) (n-C6:0) (EAR60y), EC 2.3.1.86
   H+ + Nicotinamide adenine dinucleotide phosphate - reduced + Trans-Hex-2-enoyl-[acyl-carrier protein] => Hexanoyl-ACP (n-C6:0ACP) + Nicotinamide adenine dinucleotide phosphate  (cytosol)
   Genes: WP_038488737.1

69. Enoyl-[acyl-carrier-protein] reductase (NADPH) (n-C4:0) (EAR40y), EC 2.3.1.86
   But-2-enoyl-[acyl-carrier protein] + H+ + Nicotinamide adenine dinucleotide phosphate - reduced => Butyryl-ACP (n-C4:0ACP) + Nicotinamide adenine dinucleotide phosphate  (cytosol)
   Genes: WP_038488737.1

70. D-alanine-D-alanine ligase (reversible) (ALAALAr), EC 6.3.2.4
   2 D-Alanine + ATP <=> ADP + D-Alanyl-D-alanine + H+ + Phosphate  (cytosol)
   Genes: WP_051781200.1

71. UDP-N-acetylmuramoyl-L-alanyl-D-glutamyl-meso-2,6-diaminopimeloyl-D-alanyl-D-alanine synthetase (UGMDDS), EC 6.3.2.10
   D-Alanyl-D-alanine + ATP + UDP-N-acetylmuramoyl-L-alanyl-D-gamma-glutamyl-meso-2,6-diaminopimelate => ADP + H+ + Phosphate + UDP-N-acetylmuramoyl-L-alanyl-D-glutamyl-meso-2,6-diaminopimeloyl-D-alanyl-D-alanine  (cytosol)
   Genes: WP_038496100.1

72. Phospho-N-acetylmuramoyl-pentapeptide-transferase (meso-2,6-diaminopimelate) (PAPPT3), EC 2.7.8.13
   Undecaprenyl phosphate + UDP-N-acetylmuramoyl-L-alanyl-D-glutamyl-meso-2,6-diaminopimeloyl-D-alanyl-D-alanine => Undecaprenyl-diphospho-N-acetylmuramoyl-L-alanyl-D-glutamyl-meso-2,6-diaminopimeloyl-D-alanyl-D-alanine + UMP  (cytosol)
   Genes: WP_038496098.1

73. UDP-N-acetylglucosamine-N-acetylmuramyl-(pentapeptide)pyrophosphoryl-undecaprenol N-acetylglucosamine transferase (UAGPT3), EC 2.4.1.227
   UDP-N-acetyl-D-glucosamine + Undecaprenyl-diphospho-N-acetylmuramoyl-L-alanyl-D-glutamyl-meso-2,6-diaminopimeloyl-D-alanyl-D-alanine => H+ + Undecaprenyl-diphospho-N-acetylmuramoyl-(N-acetylglucosamine)-L-ala-D-glu-meso-2,6-diaminopimeloyl-D-ala-D-ala + UDP  (cytosol)
   Genes: WP_081905515.1

74. Fatty-acid-CoA ligase (decanoate transport via vectoral Co-A coupling) (FACOAL100t2pp)
   ATP [cytosol] + Coenzyme A [cytosol] + Decanoate (n-C10:0) [periplasm] + H+ [periplasm] => AMP [cytosol] + Decanoyl-CoA (n-C10:0CoA) [cytosol] + H+ [cytosol] + Diphosphate [cytosol]
   Genes: WP_038487882.1 or WP_038487885.1 or WP_038488556.1 or WP_038492145.1

75. Fatty-acid-CoA thioesterase (decanoate) (FACOAE100), EC 3.1.2.2
   Decanoyl-CoA (n-C10:0CoA) + H2O => Coenzyme A + Decanoate (n-C10:0) + H+  (cytosol)

76. Fatty-acid-CoA ligase (dodecanoate transport via vectoral Co-A coupling) (FACOAL120t2pp)
   ATP [cytosol] + Coenzyme A [cytosol] + Dodecanoate (n-C12:0) [periplasm] + H+ [periplasm] => AMP [cytosol] + Dodecanoyl-CoA (n-C12:0CoA) [cytosol] + H+ [cytosol] + Diphosphate [cytosol]
   Genes: WP_038487882.1 or WP_038487885.1 or WP_038488556.1 or WP_038492145.1

77. Fatty-acid-CoA ligase (tetradecanoate transport via vectoral Co-A coupling) (FACOAL140t2pp)
   ATP [cytosol] + Coenzyme A [cytosol] + H+ [periplasm] + Tetradecanoate (n-C14:0) [periplasm] => AMP [cytosol] + H+ [cytosol] + Diphosphate [cytosol] + Tetradecanoyl-CoA (n-C14:0CoA) [cytosol]
   Genes: WP_038487882.1 or WP_038487885.1 or WP_038488556.1 or WP_038492145.1

78. Fatty-acid-CoA thioesterase (tetradecanoate) (FACOAE140), EC 3.1.2.2
   H2O + Tetradecanoyl-CoA (n-C14:0CoA) => Coenzyme A + H+ + Tetradecanoate (n-C14:0)  (cytosol)
   Genes: WP_061301573.1

79. Fatty-acid-CoA ligase (tetradecenoate transport via vectoral Co-A coupling) (FACOAL141t2pp)
   ATP [cytosol] + Coenzyme A [cytosol] + H+ [periplasm] + Tetradecenoate (n-C14:1) [periplasm] => AMP [cytosol] + H+ [cytosol] + Diphosphate [cytosol] + Tetradecenoyl-CoA (n-C14:1CoA) [cytosol]
   Genes: WP_038487885.1 or WP_038488556.1 or WP_038492145.1

80. Fatty-acid-CoA ligase (hexadecanoate transport via vectoral Co-A coupling) (FACOAL160t2pp)
   ATP [cytosol] + Coenzyme A [cytosol] + H+ [periplasm] + Hexadecanoate (n-C16:0) [periplasm] => AMP [cytosol] + H+ [cytosol] + Palmitoyl-CoA (n-C16:0CoA) [cytosol] + Diphosphate [cytosol]
   Genes: WP_038487882.1 or WP_038487885.1 or WP_038488556.1 or WP_038492145.1

81. Fatty-acid-CoA thioesterase (hexadecanoate) (FACOAE160), EC 3.1.2.22
   H2O + Palmitoyl-CoA (n-C16:0CoA) => Coenzyme A + H+ + Hexadecanoate (n-C16:0)  (cytosol)
   Genes: WP_061301573.1

82. Fatty-acid-CoA ligase (hexadecenoate transport via vectoral Co-A coupling) (FACOAL161t2pp)
   ATP [cytosol] + Coenzyme A [cytosol] + H+ [periplasm] + Hexadecenoate (n-C16:1) [periplasm] => AMP [cytosol] + H+ [cytosol] + Hexadecenoyl-CoA (n-C16:1CoA) [cytosol] + Diphosphate [cytosol]
   Genes: WP_038487885.1 or WP_038488556.1 or WP_038492145.1

83. Fatty-acid-CoA thioesterase (hexadecenoate) (FACOAE161)
   H2O + Hexadecenoyl-CoA (n-C16:1CoA) => Coenzyme A + H+ + Hexadecenoate (n-C16:1)  (cytosol)
   Genes: WP_061301573.1

84. Fatty-acid-CoA ligase (octadecanoate transport via vectoral Co-A coupling) (FACOAL180t2pp)
   ATP [cytosol] + Coenzyme A [cytosol] + H+ [periplasm] + Octadecanoate (n-C18:0) [periplasm] => AMP [cytosol] + H+ [cytosol] + Diphosphate [cytosol] + Stearoyl-CoA (n-C18:0CoA) [cytosol]
   Genes: WP_038487885.1 or WP_038488556.1 or WP_038492145.1

85. Fatty-acid-CoA ligase (octadecenoate transport via vectoral Co-A coupling) (FACOAL181t2pp)
   ATP [cytosol] + Coenzyme A [cytosol] + H+ [periplasm] + Octadecenoate (n-C18:1) [periplasm] => AMP [cytosol] + H+ [cytosol] + Octadecenoyl-CoA (n-C18:1CoA) [cytosol] + Diphosphate [cytosol]
   Genes: WP_038487885.1 or WP_038488556.1 or WP_038492145.1

86. Fatty-acid-CoA ligase (hexanoate transport via vectoral Co-A coupling) (FACOAL60t2pp)
   ATP [cytosol] + Coenzyme A [cytosol] + H+ [periplasm] + Hexanoate (n-C6:0) [periplasm] => AMP [cytosol] + H+ [cytosol] + Hexanoyl-CoA (n-C6:0CoA) [cytosol] + Diphosphate [cytosol]
   Genes: WP_038487882.1 or WP_038487885.1 or WP_038488556.1 or WP_038492145.1

87. Fatty-acid-CoA ligase (octanoate transport via vectoral Co-A coupling) (FACOAL80t2pp)
   ATP [cytosol] + Coenzyme A [cytosol] + H+ [periplasm] + Octanoate (n-C8:0) [periplasm] => AMP [cytosol] + H+ [cytosol] + Octanoyl-CoA (n-C8:0CoA) [cytosol] + Diphosphate [cytosol]
   Genes: WP_038487882.1 or WP_038487885.1 or WP_038488556.1 or WP_038492145.1

88. Fatty-acid-CoA thioesterase (octanoate) (FACOAE80)
   H2O + Octanoyl-CoA (n-C8:0CoA) => Coenzyme A + H+ + Octanoate (n-C8:0)  (cytosol)

89. Glucosamine-1-phosphate N-acetyltransferase (G1PACT), EC 2.3.1.157
   Acetyl-CoA + D-Glucosamine 1-phosphate => N-Acetyl-D-glucosamine 1-phosphate + Coenzyme A + H+  (cytosol)
   Genes: WP_038488125.1 or WP_038497647.1

90. UDP-N-acetylglucosamine diphosphorylase (UAGDP), EC 2.7.7.23
   N-Acetyl-D-glucosamine 1-phosphate + H+ + UTP => Diphosphate + UDP-N-acetyl-D-glucosamine  (cytosol)
   Genes: WP_038488125.1 or WP_038497647.1

91. UDP-N-acetylglucosamine 1-carboxyvinyltransferase (UAGCVT), EC 2.5.1.7
   Phosphoenolpyruvate + UDP-N-acetyl-D-glucosamine => Phosphate + UDP-N-acetyl-3-O-(1-carboxyvinyl)-D-glucosamine  (cytosol)
   Genes: WP_038487456.1

92. UDP-N-acetylenolpyruvoylglucosamine reductase (UAPGR), EC 1.3.1.98
   H+ + Nicotinamide adenine dinucleotide phosphate - reduced + UDP-N-acetyl-3-O-(1-carboxyvinyl)-D-glucosamine => Nicotinamide adenine dinucleotide phosphate + UDP-N-acetylmuramate  (cytosol)
   Genes: WP_038494953.1

93. UDP-N-acetylmuramoyl-L-alanine synthetase (UAMAS), EC 6.3.2.8
   L-Alanine + ATP + UDP-N-acetylmuramate => ADP + H+ + Phosphate + UDP-N-acetylmuramoyl-L-alanine  (cytosol)
   Genes: WP_038496090.1

94. UDP-N-acetylmuramoyl-L-alanyl-D-glutamate synthetase (UAMAGS), EC 6.3.2.9
   ATP + D-Glutamate + UDP-N-acetylmuramoyl-L-alanine => ADP + H+ + Phosphate + UDP-N-acetylmuramoyl-L-alanyl-D-glutamate  (cytosol)
   Genes: WP_038496096.1

95. UDP-N-acetylmuramoyl-L-alanyl-D-glutamyl-meso-2,6-diaminopimelate synthetase (UAAGDS), EC 6.3.2.13
   Meso-2,6-Diaminoheptanedioate + ATP + UDP-N-acetylmuramoyl-L-alanyl-D-glutamate => ADP + H+ + Phosphate + UDP-N-acetylmuramoyl-L-alanyl-D-gamma-glutamyl-meso-2,6-diaminopimelate  (cytosol)
   Genes: WP_038496102.1

96. Alpha-D-glucose cytidylyltransferase (G1PCTYT), EC 2.7.7.33
   CTP + D-Glucose 1-phosphate + H+ <=> Diphosphate + CDP-glucose  (cytosol)

97. CDP glucose 4 6 dehydratase (CDPGLC46DH), EC 4.2.1.45
   CDP-glucose => H2O + CDP-4-dehydro-6-deoxy-D-glucose  (cytosol)

98. CDP 4 dehydro 6 deoxyglucose reductase (CDP4D6DGLCRx)
   H+ + Nicotinamide adenine dinucleotide - reduced + CDP-4-dehydro-6-deoxy-D-glucose => H2O + Nicotinamide adenine dinucleotide + CDP-4-dehydro-3-6-dideoxy-D-glucose  (cytosol)

99. CDP abequose synthase (CDPABEQS)
   H+ + Nicotinamide adenine dinucleotide - reduced + CDP-4-dehydro-3-6-dideoxy-D-glucose => Nicotinamide adenine dinucleotide + CDP-abequose  (cytosol)

100. Abequosyl transferase (UDCPAT)
   CDP-abequose + Undecaprenyl diphosphate galactose-rhamnose-mannose => CDP + H+ + Undecaprenyl diphosphate galactose-rhamnose-mannose-abequose  (cytosol)

101. O-antigen Acetyl-Transferase (OACT)
   Acetyl-CoA + Undecaprenyl diphosphate galactose-rhamnose-mannose-abequose => Coenzyme A + Undecaprenyl diphosphate galactose-rhamnose-mannose-abequose-acetyl  (cytosol)

102. Glucose-1-phosphate thymidylyltransferase (G1PTT), EC 2.7.7.24
   DTTP + D-Glucose 1-phosphate + H+ => DTDPglucose + Diphosphate  (cytosol)
   Genes: WP_038489159.1

103. DTDPglucose 4,6-dehydratase (TDPGDH), EC 4.2.1.46
   DTDPglucose => DTDP-4-dehydro-6-deoxy-D-glucose + H2O  (cytosol)
   Genes: WP_038489157.1 or WP_038489164.1 or WP_038489192.1

104. DTDP-4-dehydrorhamnose 3,5-epimerase (TDPDRE), EC 5.1.3.13
   DTDP-4-dehydro-6-deoxy-D-glucose => DTDP-4-dehydro-6-deoxy-L-mannose  (cytosol)
   Genes: WP_038489161.1

105. DTDP-4-dehydrorhamnose reductase (TDPDRR), EC 1.1.1.133
   DTDP-4-dehydro-6-deoxy-L-mannose + H+ + Nicotinamide adenine dinucleotide phosphate - reduced => DTDP-L-rhamnose + Nicotinamide adenine dinucleotide phosphate  (cytosol)
   Genes: WP_038489162.1

106. Rhamnosyl transferase (UDCPRT)
   DTDP-L-rhamnose + Undecaprenyl diphosphate galactose => DTDP + H+ + Undecaprenyl diphosphate galactose-rhamnose  (cytosol)

107. Mannosyl transferase (UDCPMT)
   GDP-D-mannose + Undecaprenyl diphosphate galactose-rhamnose => GDP + H+ + Undecaprenyl diphosphate galactose-rhamnose-mannose  (cytosol)

108. UTP-glucose-1-phosphate uridylyltransferase (irreversible) (GALUi), EC 2.7.7.9
   D-Glucose 1-phosphate + H+ + UTP => Diphosphate + UDPglucose  (cytosol)
   Genes: WP_038492961.1

109. UDPglucose 6-dehydrogenase (UDPGD), EC 1.1.1.22
   H2O + 2 Nicotinamide adenine dinucleotide + UDPglucose => 3 H+ + 2 Nicotinamide adenine dinucleotide - reduced + UDP-D-glucuronate  (cytosol)
   Genes: WP_038495103.1 or WP_038495298.1

110. Glutamine-fructose-6-phosphate transaminase (GF6PTA), EC 2.6.1.16
   D-Fructose 6-phosphate + L-Glutamine => D-Glucosamine 6-phosphate + L-Glutamate  (cytosol)
   Genes: WP_038495451.1 or WP_038497651.1

111. Phosphoglucosamine mutase (PGAMT), EC 5.4.2.10
   D-Glucosamine 1-phosphate <=> D-Glucosamine 6-phosphate  (cytosol)
   Genes: WP_038493456.1

112. Glutamate racemase (GLUR), EC 5.1.1.3
   D-Glutamate <=> L-Glutamate  (cytosol)
   Genes: WP_051781166.1

113. Myo-inositol 1-phosphatase (MI1PP), EC 3.1.3.25
   H2O + 1D-myo-Inositol 1-phosphate => Myo-Inositol + Phosphate  (cytosol)
   Genes: WP_038490082.1

114. Undecaprenyl-diphosphatase (UDCPDP)
   H2O + Undecaprenyl diphosphate => H+ + Phosphate + Undecaprenyl phosphate  (cytosol)
   Genes: WP_038488238.1

115. Undecaprenol-phosphate galactosephosphotransferase (UDCPGT)
   2 H+ + Undecaprenyl phosphate + UDPgalactose => UMP + Undecaprenyl diphosphate galactose  (cytosol)

116. GDP-mannose phyrophosphatase (GDPMNP), EC 3.6.1.21
   GDP-D-mannose + H2O => GMP + 2 H+ + D-Mannose 1-phosphate  (cytosol)

117. Mannose-1-phosphate guanylyltransferase (GDP) (MAN1PT2), EC 2.7.7.22
   GDP + H+ + D-Mannose 1-phosphate => GDP-D-mannose + Phosphate  (cytosol)
   Genes: WP_038488125.1 or WP_038495097.1